One subsystem of Gut microbiome atlas model msp_0634, a genome-scale metabolic model of unclassified Flavonifractor (metagenomic species pangenome msp_0634): 12 reactions.
The model file names no subsystems; reactions are grouped by the subsystem or pathway that their identifiers have in BiGG, VMH, KEGG or MetaCyc, so a group may be only a fragment of its pathway.

1. rxn00735, EC 1.1.1.85
   NADH + CO2 + 2-Oxobutyrate <-> NAD + D-erythro-3-Methylmalate  (cytosol)

2. rxn02751
   H2O + Citraconate <-> D-erythro-3-Methylmalate  (cytosol)

3. 3-Carboxy-3-hydroxy-4-methylpentanoate 3-methyl-2-oxobutanoate-lyase, EC 2.3.3.13, 4.1.3.12
   H2O + Acetyl-CoA + 3-Methyl-2-oxobutanoate -> CoA + H+ + 2-Isopropylmalate  (cytosol)

4. 2-Isopropylmalate hydro-lyase, EC 4.2.1.33
   2-Isopropylmalate <-> H2O + 2-Isopropylmaleate  (cytosol)

5. 3-Isopropylmalate hydro-lyase, EC 4.2.1.33
   3-Isopropylmalate <-> H2O + 2-Isopropylmaleate  (cytosol)

6. (R)-2-Methylmalate hydro-lyase, EC 4.2.1.35
   D-Citramalate <-> H2O + Citraconate  (cytosol)

7. 3-Isopropylmalate:NAD+ oxidoreductase, EC 1.1.1.85
   NAD + 3-Isopropylmalate <-> NADH + H+ + 2-isopropyl-3-oxosuccinate  (cytosol)

8. (R)-2,3-Dihydroxy-3-methylbutanoate:NADP+ oxidoreductase, EC 1.1.1.86
   NADPH + H+ + 2-Oxo-3-hydroxyisovalerate -> NADP + 2,3-Dihydroxy-isovalerate  (cytosol)

9. 2-aceto-2-hydroxybutanoate synthase, EC 4.1.3.18
   Pyruvate + H+ + 2-Oxobutyrate -> CO2 + 2-Aceto-2-hydroxybutanoate  (cytosol)

10. (S)-2-Aceto-2-hydroxybutanoate:NADP+ oxidoreductase (isomerizing), EC 1.1.1.86, 5.4.99.3
   2-Aceto-2-hydroxybutanoate <-> (R)-3-Hydroxy-3-methyl-2-oxopentanoate  (cytosol)

11. (R)-2,3-Dihydroxy-3-methylpentanoate:NADP+ oxidoreductase, EC 1.1.1.86
   NADPH + H+ + (R)-3-Hydroxy-3-methyl-2-oxopentanoate -> NADP + 2,3-Dihydroxy-3-methylvalerate  (cytosol)

12. (R)-2,3-Dihydroxy-3-methylpentanoate hydro-lyase, EC 4.2.1.9
   2,3-Dihydroxy-3-methylvalerate -> H2O + 3MOP  (cytosol)

Subsystem: Valine, leucine and isoleucine biosynthesis